Mesomycoplasma ovipneumoniae MoS932N22A

Carbohydrate-active enzymes of this genome, by CAZy family (locus or protein name [GenBank protein]).
Taxonomy ID: 29562
Lineage: cellular organisms; Bacteria; Bacillati; Mycoplasmatota; Mycoplasmoidales; Metamycoplasmataceae; Mesomycoplasma
Glycoside Hydrolases (GH) in 4 proteins; Carbohydrate Esterases (CE) in 1 proteins; Carbohydrate-Binding Modules (CBM) in 2 proteins

GH13 (1): RNM12_01970 [WNM15477.1]
GH65 (1): RNM12_01965 [WNM15476.1]
CE9 (1): RNM12_00700 [WNM15917.1]
CBM48+GH13 (2): RNM12_00770 [WNM15931.1]; RNM12_01975 [WNM15478.1]